Pyrimidine salvage in Parvularcula bermudensis HTCC2503

Genome GCF_000152825.2 (Alphaproteobacteria); 3 of 11 orthologous groups present.

- SsnA, Cytosine deaminase (COG0402; EC 3.5.4.1): PB2503_RS11015 (WP_041534992.1, 430 aa), PB2503_RS11025 (WP_202944377.1, 450 aa)
- NrdB, Ribonucleotide reductase beta subunit (COG0208; EC 1.17.4.1): PB2503_RS09730 (WP_013301085.1, 340 aa)
- NrdA, Ribonucleotide reductase alpha subunit (COG0209; EC 1.17.4.1): PB2503_RS06075 (WP_013300354.1, 628 aa), PB2503_RS07900 (WP_202944364.1, 1171 aa)
Not found in this genome: Cdd (COG0295), Upp (COG0035), PyrR (COG2065), Udk (COG0572), DeoA (COG0213), Tdk (COG1435), Udp (COG2820), URH1 (COG1957)
